Fatty acid beta-oxidation in Propithecus coquereli

Class: Lipid metabolism. Proteins placed by automatic annotation (unreviewed entries).

Member: carnitine O-palmitoyltransferase (EC 2.3.1.21). Genes: ENSPCOG00000000084.1 (A0A2K6EEB9), ENSPCOG00000017234.1 (A0A2K6FBT6)
  (R)-carnitine + hexadecanoyl-CoA = O-hexadecanoyl-(R)-carnitine + CoA [RHEA:12661]
  succinyl-CoA + L-lysyl-[protein] = N(6)-succinyl-L-lysyl-[protein] + CoA + H(+) [RHEA:16261]
Member: carnitine O-palmitoyltransferase (EC 2.3.1.21); carnitine O-octanoyltransferase (EC 2.3.1.137). Genes: ENSPCOG00000028785.1 (A0A2K6H0J2)
  (R)-carnitine + hexadecanoyl-CoA = O-hexadecanoyl-(R)-carnitine + CoA [RHEA:12661]
  octanoyl-CoA + (R)-carnitine = O-octanoyl-(R)-carnitine + CoA [RHEA:17177]
  4,8-dimethylnonanoyl-CoA + (R)-carnitine = O-4,8-dimethylnonanoyl-(R)-carnitine + CoA [RHEA:44860]
  eicosanoyl-CoA + (R)-carnitine = O-eicosanoyl-(R)-carnitine + CoA [RHEA:44844]
  decanoyl-CoA + (R)-carnitine = O-decanoyl-(R)-carnitine + CoA [RHEA:44828]
  (R)-carnitine + octadecanoyl-CoA = O-octadecanoyl-(R)-carnitine + CoA [RHEA:44840]
  dodecanoyl-CoA + (R)-carnitine = O-dodecanoyl-R-carnitine + CoA [RHEA:40279]
  (9Z)-tetradecenoyl-CoA + (R)-carnitine = O-(9Z)-tetradecenoyl-(R)-carnitine + CoA [RHEA:44848]
  tetradecanoyl-CoA + (R)-carnitine = O-tetradecanoyl-(R)-carnitine + CoA [RHEA:44832]
  (5Z)-tetradecenoyl-CoA + (R)-carnitine = O-(5Z)-tetradecenoyl-(R)-carnitine + CoA [RHEA:44852]
  (R)-carnitine + (9Z)-octadecenoyl-CoA = O-(9Z)-octadecenoyl-(R)-carnitine + CoA [RHEA:44856]
Member: enoyl-CoA hydratase (EC 4.2.1.17); long-chain-3-hydroxyacyl-CoA dehydrogenase (EC 1.1.1.211). Genes: ENSPCOG00000021407.1 (A0A2K6FY99)
  a (3S)-3-hydroxyacyl-CoA = a (2E)-enoyl-CoA + H2O [RHEA:16105]
  a 4-saturated-(3S)-3-hydroxyacyl-CoA = a (3E)-enoyl-CoA + H2O [RHEA:20724]
  (3S)-hydroxyhexadecanoyl-CoA + NAD(+) = 3-oxohexadecanoyl-CoA + NADH + H(+) [RHEA:31159]
  (3S)-hydroxydecanoyl-CoA + NAD(+) = 3-oxodecanoyl-CoA + NADH + H(+) [RHEA:31187]
  (3S)-hydroxyhexadecanoyl-CoA = (2E)-hexadecenoyl-CoA + H2O [RHEA:31163]
  (3S)-hydroxyoctanoyl-CoA + NAD(+) = 3-oxooctanoyl-CoA + NADH + H(+) [RHEA:31195]
  (3S)-3-hydroxydodecanoyl-CoA = (2E)-dodecenoyl-CoA + H2O [RHEA:31075]
  (3S)-3-hydroxydodecanoyl-CoA + NAD(+) = 3-oxododecanoyl-CoA + NADH + H(+) [RHEA:31179]
  (3S)-hydroxytetradecanoyl-CoA + NAD(+) = 3-oxotetradecanoyl-CoA + NADH + H(+) [RHEA:31167]
  (3S)-hydroxyoctanoyl-CoA = (2E)-octenoyl-CoA + H2O [RHEA:31199]
  1'-[1,2-di-(9Z,12Z-octadecadienoyl)-sn-glycero-3-phospho]-3'-[1-(9Z,12Z-octadecadienoyl)-sn-glycero-3-phospho]-glycerol + (9Z)-octadecenoyl-CoA = 1'-[1,2-di-(9Z,12Z-octadecadienoyl)-sn-glycero-3-phospho]-3'-[1-(9Z,12Z-octadecadienoyl)-2-(9Z-octadecenoyl)-sn-glycero-3-phospho]-glycerol + CoA [RHEA:43676]
  1'-[1,2-di-(9Z,12Z-octadecadienoyl)-sn-glycero-3-phospho]-3'-[1-(9Z,12Z-octadecadienoyl)-sn-glycero-3-phospho]-glycerol + hexadecanoyl-CoA = 1'-[1,2-di-(9Z,12Z-octadecadienoyl)-sn-glycero-3-phospho]-3'-[1-(9Z,12Z-octadecadienoyl)-2-hexadecanoyl-sn-glycero-3-phospho]-glycerol + CoA [RHEA:43680]
  a long-chain (3S)-3-hydroxy fatty acyl-CoA + NAD(+) = a long-chain 3-oxo-fatty acyl-CoA + NADH + H(+) [RHEA:52656]
  1'-[1,2-di-(9Z,12Z-octadecadienoyl)-sn-glycero-3-phospho]-3'-[1-(9Z,12Z-octadecadienoyl)-sn-glycero-3-phospho]-glycerol + (9Z,12Z)-octadecadienoyl-CoA = 1',3'-bis-[1,2-di-(9Z,12Z-octadecadienoyl)-sn-glycero-3-phospho]-glycerol + CoA [RHEA:43672]
Member: enoyl-CoA hydratase (EC 4.2.1.17); 3-hydroxyacyl-CoA dehydrogenase (EC 1.1.1.35); Delta(3)-Delta(2)-enoyl-CoA isomerase (EC 5.3.3.8). Genes: ENSPCOG00000017468.1 (A0A2K6FD22)
  a (3S)-3-hydroxyacyl-CoA = a (2E)-enoyl-CoA + H2O [RHEA:16105]
  a (3S)-3-hydroxyacyl-CoA + NAD(+) = a 3-oxoacyl-CoA + NADH + H(+) [RHEA:22432]
  a 4-saturated-(3S)-3-hydroxyacyl-CoA = a (3E)-enoyl-CoA + H2O [RHEA:20724]
  a (3E)-enoyl-CoA = a 4-saturated (2E)-enoyl-CoA [RHEA:45228]
  a (3Z)-enoyl-CoA = a 4-saturated (2E)-enoyl-CoA [RHEA:45900]
  (3S)-hydroxyhexadecanoyl-CoA + NAD(+) = 3-oxohexadecanoyl-CoA + NADH + H(+) [RHEA:31159]
  (3S)-hydroxyhexanoyl-CoA = (2E)-hexenoyl-CoA + H2O [RHEA:30547]
  (3S)-hydroxydecanoyl-CoA = (2E)-decenoyl-CoA + H2O [RHEA:31191]
  (3S)-hydroxydecanoyl-CoA + NAD(+) = 3-oxodecanoyl-CoA + NADH + H(+) [RHEA:31187]
  (3E)-decenoyl-CoA = (2E)-decenoyl-CoA [RHEA:45752]
  (3E)-hexenoyl-CoA = (2E)-hexenoyl-CoA [RHEA:45736]
  (3S)-hydroxyhexadecanoyl-CoA = (2E)-hexadecenoyl-CoA + H2O [RHEA:31163]
  (3E,5Z)-octadienoyl-CoA = (2E,5Z)-octadienoyl-CoA [RHEA:49932]
  (3E,5Z)-tetradecadienoyl-CoA = (2E,5Z)-tetradecadienoyl-CoA [RHEA:47464]
  (3Z)-hexenoyl-CoA = (2E)-hexenoyl-CoA [RHEA:45748]
  (3S)-hydroxyhexadecanedioyl-CoA + NAD(+) = 3-oxohexadecanedioyl-CoA + NADH + H(+) [RHEA:40267]
  (2S,3S)-3-hydroxy-2-methylbutanoyl-CoA = (2E)-2-methylbut-2-enoyl-CoA + H2O [RHEA:31119]
  (2E)-hexadecenedioyl-CoA + H2O = (3S)-hydroxyhexadecanedioyl-CoA [RHEA:40259]
Member: carnitine O-octanoyltransferase (EC 2.3.1.137). Genes: ENSPCOG00000027259.1 (A0A2K6GSC7)
  octanoyl-CoA + (R)-carnitine = O-octanoyl-(R)-carnitine + CoA [RHEA:17177]
  4,8-dimethylnonanoyl-CoA + (R)-carnitine = O-4,8-dimethylnonanoyl-(R)-carnitine + CoA [RHEA:44860]
Member: palmitoyl-protein hydrolase (EC 3.1.2.22). Genes: ENSPCOG00000017917.1 (A0A2K6FFA6)
  S-hexadecanoyl-L-cysteinyl-[protein] + H2O = L-cysteinyl-[protein] + hexadecanoate + H(+) [RHEA:19233]
Member. Genes: ENSPCOG00000006684.1 (A0A2K6EKA8)
  (3E,5Z)-octadienoyl-CoA = (2E,4E)-octadienoyl-CoA [RHEA:45244]
  (3E,5Z,8Z,11Z,14Z)-eicosapentaenoyl-CoA = (2E,4E,8Z,11Z,14Z)-eicosapentaenoyl-CoA [RHEA:45224]
Other members. Genes: ENSPCOG00000028688.1 (A0A2K6GZX3)
